FMN biosynthesis in Dyadobacter luticola

Class: Cofactor biosynthesis. Proteins placed by automatic annotation (unreviewed entries).

Sub-pathway: FMN from riboflavin (ATP route)
Step 1 of 1: riboflavin kinase (EC 2.7.1.26); FAD synthase (EC 2.7.7.2). Genes: FEN17_05970 (A0A5R9L485)
  riboflavin + ATP = FMN + ADP + H(+) [RHEA:14357]
  FMN + ATP + H(+) = FAD + diphosphate [RHEA:17237]
